Organism: Bordetella genomosp. 13. Proteins placed by automatic annotation (unreviewed entries).

Sub-pathway: N(2)-acetyl-L-ornithine from L-glutamate
Step 1 of 4: amino-acid N-acetyltransferase (EC 2.3.1.1). Genes: argA (CAL15_11180, A0A1W6ZC42)
  L-glutamate + acetyl-CoA = N-acetyl-L-glutamate + CoA + H(+) [RHEA:24292]
Step 1 of 4: amino-acid N-acetyltransferase (EC 2.3.1.1); glutamate N-acetyltransferase (EC 2.3.1.35). Genes: argJ (CAL15_21195, A0A1W6ZH50)
  L-glutamate + acetyl-CoA = N-acetyl-L-glutamate + CoA + H(+) [RHEA:24292]
  N(2)-acetyl-L-ornithine + L-glutamate = N-acetyl-L-glutamate + L-ornithine [RHEA:15349]
Step 2 of 4: acetylglutamate kinase (EC 2.7.2.8). Genes: argB (CAL15_02415, A0A1W6Z7Q2)
  N-acetyl-L-glutamate + ATP = N-acetyl-L-glutamyl 5-phosphate + ADP [RHEA:14629]
Step 3 of 4: N-acetyl-gamma-glutamyl-phosphate reductase (EC 1.2.1.38). Genes: argC (CAL15_12965, A0A1W6ZED0), argC (CAL15_20815, A0A1W6ZH04)
  N-acetyl-L-glutamate 5-semialdehyde + phosphate + NADP(+) = N-acetyl-L-glutamyl 5-phosphate + NADPH + H(+) [RHEA:21588]
Step 4 of 4: acetylornithine transaminase (EC 2.6.1.11). Genes: argD (CAL15_00535, A0A1W6Z6E8), argD (CAL15_14775, A0A1W6ZDZ6)
  N(2)-acetyl-L-ornithine + 2-oxoglutarate = N-acetyl-L-glutamate 5-semialdehyde + L-glutamate [RHEA:18049]

Sub-pathway: carbamoyl phosphate from bicarbonate
Step 1 of 1: carbamoyl-phosphate synthase (glutamine-hydrolyzing) (EC 6.3.5.5). Genes: carA (CAL15_13425, A0A1W6ZD33)
  hydrogencarbonate + L-glutamine + 2 ATP + H2O = carbamoyl phosphate + L-glutamate + 2 ADP + phosphate + 2 H(+) [RHEA:18633]
  L-glutamine + H2O = L-glutamate + NH4(+) [RHEA:15889]
Step 1 of 1: carbamoyl-phosphate synthase (glutamine-hydrolyzing) (EC 6.3.5.5); carbamoyl-phosphate synthase (ammonia) (EC 6.3.4.16). Genes: carB (CAL15_13420, A0A1W6ZDB5)
  hydrogencarbonate + L-glutamine + 2 ATP + H2O = carbamoyl phosphate + L-glutamate + 2 ADP + phosphate + 2 H(+) [RHEA:18633]
  hydrogencarbonate + NH4(+) + 2 ATP = carbamoyl phosphate + 2 ADP + phosphate + 2 H(+) [RHEA:18029]

Sub-pathway: L-arginine from L-ornithine and carbamoyl phosphate
Step 1 of 3: ornithine carbamoyltransferase (EC 2.1.3.3). Genes: CAL15_14780 (A0A1W6ZEG0)
  carbamoyl phosphate + L-ornithine = L-citrulline + phosphate + H(+) [RHEA:19513]
Step 2 of 3: argininosuccinate synthase (EC 6.3.4.5). Genes: argG (CAL15_14790, A0A1W6ZE37)
  L-citrulline + L-aspartate + ATP = 2-(N(omega)-L-arginino)succinate + AMP + diphosphate + H(+) [RHEA:10932]
Step 3 of 3: argininosuccinate lyase (EC 4.3.2.1). Genes: argH (CAL15_08290, A0A1W6ZAW3), CAL15_12265 (A0A1W6ZCK2)
  2-(N(omega)-L-arginino)succinate = fumarate + L-arginine [RHEA:24020]

Pathway: L-arginine biosynthesis (amino-acid biosynthesis) in Bordetella genomosp. 13.
